Acetyl-CoA biosynthesis in Neiella litorisoli

Class: Metabolic intermediate biosynthesis. Proteins placed by automatic annotation (unreviewed entries).

Sub-pathway: acetyl-CoA from acetate
Step 1 of 2: acetate kinase (EC 2.7.2.1). Genes: ackA (IC617_07295, A0A8J6QGU8), ackA (IC617_04370, A0A8J6QPH9)
  acetate + ATP = acetyl phosphate + ADP [RHEA:11352]
Step 2 of 2: phosphate acetyltransferase (EC 2.3.1.8). Genes: pta (IC617_07300, A0A8J6QQ97)
  acetyl-CoA + phosphate = acetyl phosphate + CoA [RHEA:19521]
